A KEGG organism pathway
Organism: Enterobacter pseudoroggenkampii (Prokaryotes > Bacteria > Enterobacteria > Enterobacter)
Derived from the reference map by orthology, which does not show that the pathway is active here.

Reactions
* UDP-N-acetyl-alpha-D-glucosamine => UDP-N-acetyl-3-(1-carboxyvinyl)-D-glucosamine. Phosphoenolpyruvate + UDP-N-acetyl-alpha-D-glucosamine <=> UDP-N-acetyl-3-(1-carboxyvinyl)-D-glucosamine + Orthophosphate (R00660, EC 2.5.1.7). Catalysed by UDP-N-acetylglucosamine 1-carboxyvinyltransferase: murA (QVH39_20590).
* UDP-N-acetyl-3-(1-carboxyvinyl)-D-glucosamine => UDP-N-acetylmuramate. UDP-N-acetylmuramate + NAD+ <=> UDP-N-acetyl-3-(1-carboxyvinyl)-D-glucosamine + NADH + H+ (R03191, EC 1.3.1.98). Catalysed by UDP-N-acetylmuramate dehydrogenase: murB (QVH39_22080).
* UDP-N-acetylmuramate => UDP-N-acetylmuramoyl-L-alanine. ATP + UDP-N-acetylmuramate + L-Alanine <=> ADP + Orthophosphate + UDP-N-acetylmuramoyl-L-alanine (R03193, EC 6.3.2.8). Catalysed by UDP-N-acetylmuramate--alanine ligase: murC (QVH39_03565).
* UDP-N-acetylmuramoyl-L-alanine => UDP-N-acetylmuramoyl-L-alanyl-D-glutamate. ATP + UDP-N-acetylmuramoyl-L-alanine + D-Glutamate <=> ADP + Orthophosphate + UDP-N-acetylmuramoyl-L-alanyl-D-glutamate (R02783, EC 6.3.2.9). Catalysed by UDP-N-acetylmuramoylalanine--D-glutamate ligase: murD (QVH39_03550).
* UDP-N-acetylmuramoyl-L-alanyl-gamma-D-glutamyl-L-lysine + D-Alanyl-D-alanine => UDPMurNAc(oyl-L-Ala-D-gamma-Glu-L-Lys-D-Ala-D-Ala). ATP + UDP-N-acetylmuramoyl-L-alanyl-gamma-D-glutamyl-L-lysine + D-Alanyl-D-alanine <=> ADP + Orthophosphate + UDPMurNAc(oyl-L-Ala-D-gamma-Glu-L-Lys-D-Ala-D-Ala) (R04573, EC 6.3.2.10). Catalysed by UDP-N-acetylmuramoyl-tripeptide--D-alanyl-D-alanine ligase: murF (QVH39_03540).
* UDPMurNAc(oyl-L-Ala-D-gamma-Glu-L-Lys-D-Ala-D-Ala) + di-trans,poly-cis-Undecaprenyl phosphate => MurAc(oyl-L-Ala-D-gamma-Glu-L-Lys-D-Ala-D-Ala)-diphospho-undecaprenol. UDPMurNAc(oyl-L-Ala-D-gamma-Glu-L-Lys-D-Ala-D-Ala) + di-trans,poly-cis-Undecaprenyl phosphate <=> UMP + MurAc(oyl-L-Ala-D-gamma-Glu-L-Lys-D-Ala-D-Ala)-diphospho-undecaprenol (R05629, EC 2.7.8.13). Catalysed by phospho-N-acetylmuramoyl-pentapeptide-transferase: mraY (QVH39_03545).
* MurAc(oyl-L-Ala-D-gamma-Glu-L-Lys-D-Ala-D-Ala)-diphospho-undecaprenol => Undecaprenyl-diphospho-N-acetylmuramoyl-(N-acetylglucosamine)-L-alanyl-gamma-D-glutamyl-L-lysyl-D-alanyl-D-alanine. MurAc(oyl-L-Ala-D-gamma-Glu-L-Lys-D-Ala-D-Ala)-diphospho-undecaprenol + UDP-N-acetyl-alpha-D-glucosamine <=> Undecaprenyl-diphospho-N-acetylmuramoyl-(N-acetylglucosamine)-L-alanyl-gamma-D-glutamyl-L-lysyl-D-alanyl-D-alanine + UDP (R05662, EC 2.4.1.227). Catalysed by UDP-N-acetylglucosamine--N-acetylmuramyl-(pentapeptide) pyrophosphoryl-undecaprenol N-acetylglucosamine transferase: murG (QVH39_03560).
* UDP-N-acetylmuramoyl-L-alanyl-D-glutamate => UDP-N-acetylmuramoyl-L-alanyl-gamma-D-glutamyl-meso-2,6-diaminopimelate. ATP + UDP-N-acetylmuramoyl-L-alanyl-D-glutamate + meso-2,6-Diaminoheptanedioate <=> ADP + Orthophosphate + UDP-N-acetylmuramoyl-L-alanyl-gamma-D-glutamyl-meso-2,6-diaminopimelate (R02788, EC 6.3.2.13). Catalysed by UDP-N-acetylmuramoyl-L-alanyl-D-glutamate--2,6-diaminopimelate ligase: murE (QVH39_03535).
* UDP-N-acetylmuramoyl-L-alanyl-gamma-D-glutamyl-meso-2,6-diaminopimelate + D-Alanyl-D-alanine => UDP-N-acetylmuramoyl-L-alanyl-D-glutamyl-6-carboxy-L-lysyl-D-alanyl-D-alanine. ATP + UDP-N-acetylmuramoyl-L-alanyl-gamma-D-glutamyl-meso-2,6-diaminopimelate + D-Alanyl-D-alanine <=> ADP + Orthophosphate + UDP-N-acetylmuramoyl-L-alanyl-D-glutamyl-6-carboxy-L-lysyl-D-alanyl-D-alanine (R04617, EC 6.3.2.10). Catalysed by UDP-N-acetylmuramoyl-tripeptide--D-alanyl-D-alanine ligase: murF.
* UDP-N-acetylmuramoyl-L-alanyl-D-glutamyl-6-carboxy-L-lysyl-D-alanyl-D-alanine + di-trans,poly-cis-Undecaprenyl phosphate => Undecaprenyl-diphospho-N-acetylmuramoyl-L-alanyl-D-glutamyl-meso-2,6-diaminopimeloyl-D-alanyl-D-alanine. UDP-N-acetylmuramoyl-L-alanyl-D-glutamyl-6-carboxy-L-lysyl-D-alanyl-D-alanine + di-trans,poly-cis-Undecaprenyl phosphate <=> UMP + Undecaprenyl-diphospho-N-acetylmuramoyl-L-alanyl-D-glutamyl-meso-2,6-diaminopimeloyl-D-alanyl-D-alanine (R05630, EC 2.7.8.13). Catalysed by phospho-N-acetylmuramoyl-pentapeptide-transferase: mraY.
* Undecaprenyl-diphospho-N-acetylmuramoyl-L-alanyl-D-glutamyl-meso-2,6-diaminopimeloyl-D-alanyl-D-alanine => Undecaprenyl-diphospho-N-acetylmuramoyl-(N-acetylglucosamine)-L-alanyl-D-glutamyl-meso-2,6-diaminopimeloyl-D-alanyl-D-alanine. Undecaprenyl-diphospho-N-acetylmuramoyl-L-alanyl-D-glutamyl-meso-2,6-diaminopimeloyl-D-alanyl-D-alanine + UDP-N-acetyl-alpha-D-glucosamine <=> Undecaprenyl-diphospho-N-acetylmuramoyl-(N-acetylglucosamine)-L-alanyl-D-glutamyl-meso-2,6-diaminopimeloyl-D-alanyl-D-alanine + UDP (R05032, EC 2.4.1.227). Catalysed by UDP-N-acetylglucosamine--N-acetylmuramyl-(pentapeptide) pyrophosphoryl-undecaprenol N-acetylglucosamine transferase: murG.
* UDP-N-acetyl-3-(1-carboxyvinyl)-D-glucosamine => UDP-N-acetylmuramate. UDP-N-acetylmuramate + NADP+ <=> UDP-N-acetyl-3-(1-carboxyvinyl)-D-glucosamine + NADPH + H+ (R03192, EC 1.3.1.98). Catalysed by UDP-N-acetylmuramate dehydrogenase: murB.
* D-Alanine <=> D-Alanyl-D-alanine. ATP + 2 D-Alanine <=> ADP + Orthophosphate + D-Alanyl-D-alanine (R01150, EC 6.3.2.4). Catalysed by D-alanine-D-alanine ligase: QVH39_03570, ddlA (QVH39_04575).
* trans,trans-Farnesyl diphosphate => di-trans,poly-cis-Undecaprenyl diphosphate. trans,trans-Farnesyl diphosphate + 8 Isopentenyl diphosphate <=> di-trans,poly-cis-Undecaprenyl diphosphate + 8 Diphosphate (R06447, EC 2.5.1.31). Catalysed by undecaprenyl diphosphate synthase: ispU (QVH39_04000).
* di-trans,poly-cis-Undecaprenyl diphosphate => di-trans,poly-cis-Undecaprenyl phosphate. di-trans,poly-cis-Undecaprenyl diphosphate + H2O <=> di-trans,poly-cis-Undecaprenyl phosphate + Orthophosphate (R05627, EC 3.6.1.27). Catalysed by undecaprenyl-diphosphatase: bacA (QVH39_19760); undecaprenyl-diphosphatase: ybjG (QVH39_07045).

Other genes on the map
* mtgA (QVH39_20680): monofunctional biosynthetic peptidoglycan transglycosylase [K03814; EC 2.4.99.28]
* mrcA (QVH39_21520): peptidoglycan glycosyltransferase/peptidoglycan DD-transpeptidase MrcA [K05366; EC 2.4.99.28, 3.4.16.4]
* mrcB (QVH39_03865): bifunctional glycosyl transferase/transpeptidase [K05365; EC 2.4.99.28, 3.4.16.4]
* pbpC (QVH39_17285): peptidoglycan glycosyltransferase PbpC [K05367; EC 2.4.99.28]
* mrdA (QVH39_06040): peptidoglycan DD-transpeptidase MrdA [K05515; EC 3.4.16.4]
* QVH39_03530: peptidoglycan glycosyltransferase FtsI [K03587; EC 3.4.16.4]
* ftsI (QVH39_14115): peptidoglycan glycosyltransferase FtsI [K03587; EC 3.4.16.4]
* dacA (QVH39_06025): D-alanyl-D-alanine carboxypeptidase DacA [K07258; EC 3.4.16.4]
* dacC (QVH39_07035): serine-type D-Ala-D-Ala carboxypeptidase [K07258; EC 3.4.16.4]
* dacD (QVH39_15075): serine-type D-Ala-D-Ala carboxypeptidase DacD [K07258; EC 3.4.16.4]
* dacB (QVH39_20545): serine-type D-Ala-D-Ala carboxypeptidase [K07259; EC 3.4.16.4, 3.4.21.-]

The pathway described above: Peptidoglycan biosynthesis - Enterobacter pseudoroggenkampii
KEGG pathway epu00550
Class: Metabolism > Glycan biosynthesis and metabolism
